One subsystem of EMBL GEMs Stenotrophomonas acidaminiphila ZAC14D2 NAIMI4 2, a genome-scale metabolic model of Stenotrophomonas acidaminiphila ZAC14D2 NAIMI4 2: 3 reactions and 3 genes.
The model file names no subsystems; reactions are grouped by the subsystem or pathway that their identifiers have in BiGG, VMH, KEGG or MetaCyc, so a group may be only a fragment of its pathway.

1. Adenylate kinase (Inorganic triphosphate), EC 2.7.4.3
   AMP + Inorganic triphosphate <-> ADP + Diphosphate  (cytosol)
   Genes: WP_054667432.1

2. CMP deaminase, EC 3.5.4.12
   CMP + H+ + H2O -> Ammonium + UMP  (cytosol)
   Genes: WP_054667519.1

3. 5-Methylcytosine aminohydrolase, EC 3.5.4.1
   H+ + H2O + 5-Methylcytosine <-> Ammonium + Thymine  (cytosol)
   Genes: WP_054666380.1

Genes: WP_054667432.1, WP_054667519.1, WP_054666380.1

Subsystem: Nucleotide Metabolism